Pathway: Peroxisome - Ceratosolen solmsi marchali (fig wasp)
KEGG pathway csol04146
Organism: Ceratosolen solmsi marchali (fig wasp) (Eukaryotes > Animals > Insects > Hymenoptera)
Projected from a reference pathway through KEGG orthologs, so not all of it need apply to this organism.
Class: Cellular Processes > Transport and catabolism

## Interactions and regulation (reference wiring, genes placed by orthology)
* Pex1 is linked to Pex6 (relation type not given).
* Pex13 is linked to Pex14 (relation type not given).
* Pex5 is linked to Pex14 (relation type not given).

## Genes
* Pex16 (105367754): peroxisomal membrane protein PEX16 [K13335]
* Pex3 (105368870): peroxisomal biogenesis factor 3 [K13336]
* Pex19 (105363261): peroxisomal biogenesis factor 19 isoform X1 [K13337]
* Pmp70 (105360430): ATP-binding cassette sub-family D member 3 [K05677; EC 7.6.2.4]
* Pex1 (105368420): peroxisome biogenesis factor 1 [K13338; EC 3.6.4.-]
* Pex6 (105359141): peroxisome assembly factor 2 [K13339; EC 3.6.4.-]
* Pex5 (105362305): peroxisomal targeting signal 1 receptor [K13342]
* Pex14 (105364540): peroxisomal membrane protein PEX14 [K13343]
* Pex13 (105363711): peroxisomal membrane protein PEX13 [K13344]
* Pex12 (105365052): peroxisome assembly protein 12 [K13345]
* Pex10 (105362196): peroxisome biogenesis factor 10 [K13346; EC 2.3.2.27]
* Pex2 (105368832): LOW QUALITY PROTEIN: peroxisome biogenesis factor 2 [K06664; EC 2.3.2.27, 2.3.2.36]
* Mpv17 (105361047): protein Mpv17 [K13348]
* 105360814: mpv17-like protein 2 [K13348]
* 105359674: mpv17-like protein [K13348]
* Pex11c (105362779): peroxisomal membrane protein 11C [K13353]
* Hacl (105361881): 2-hydroxyacyl-CoA lyase 1 [K12261; EC 4.1.2.63]
* Amacr (105368521): alpha-methylacyl-CoA racemase [K01796; EC 5.1.99.4]
* 105359733: phytanoyl-CoA dioxygenase, peroxisomal-like [K00477; EC 1.14.11.18]
* Phyhd1 (105360218): phytanoyl-CoA dioxygenase [K00477; EC 1.14.11.18]
* 105368245: probable peroxisomal acyl-coenzyme A oxidase 1 [K00232; EC 1.3.3.6]
* 105366579: peroxisomal acyl-coenzyme A oxidase 3 [K00232; EC 1.3.3.6]
* 105368647: peroxisomal acyl-coenzyme A oxidase 3 [K00232; EC 1.3.3.6]
* Mfe2 (105368036): peroxisomal multifunctional enzyme type 2 [K12405; EC 1.1.1.-, 4.2.1.107, 4.2.1.119]
* ScpX (105363609): non-specific lipid-transfer protein-like [K08764; EC 2.3.1.176]
* 105361973: delta(3,5)-Delta(2,4)-dienoyl-CoA isomerase, mitochondrial isoform X1 [K12663; EC 5.3.3.21]
* ABCD (105368008): ATP-binding cassette sub-family D member 1 [K05676; EC 7.6.2.4]
* 105366547: long-chain-fatty-acid--CoA ligase 5 isoform X1 [K01897; EC 6.2.1.3]
* Acsl (105362788): long-chain-fatty-acid--CoA ligase 4 [K01897; EC 6.2.1.3]
* 105364726: enoyl-CoA delta isomerase 2, mitochondrial [K13239; EC 5.3.3.8]
* 105368333: malonyl-CoA decarboxylase, mitochondrial-like [K01578; EC 4.1.1.9]
* Dhap-at (105362995): dihydroxyacetone phosphate acyltransferase [K00649; EC 2.3.1.42]
* Agps (105360849): alkyldihydroxyacetonephosphate synthase [K00803; EC 2.5.1.26]
* 105364803: fatty acyl-CoA reductase 1-like [K13356; EC 1.2.1.84]
* 105364833: fatty acyl-CoA reductase 1 [K13356; EC 1.2.1.84]
* 105366808: putative fatty acyl-CoA reductase CG5065 [K13356; EC 1.2.1.84]
* 105363075: putative fatty acyl-CoA reductase CG5065 [K13356; EC 1.2.1.84]
* 105360244: putative fatty acyl-CoA reductase CG5065 [K13356; EC 1.2.1.84]
* 105360576: fatty acyl-CoA reductase 1-like [K13356; EC 1.2.1.84]
* 105360648: putative fatty acyl-CoA reductase CG5065 [K13356; EC 1.2.1.84]
* 105360649: putative fatty acyl-CoA reductase CG5065 [K13356; EC 1.2.1.84]
* 105360650: putative fatty acyl-CoA reductase CG8306 [K13356; EC 1.2.1.84]
* 105360651: putative fatty acyl-CoA reductase CG5065 isoform X1 [K13356; EC 1.2.1.84]
* 105363582: putative fatty acyl-CoA reductase CG5065 [K13356; EC 1.2.1.84]
* 105363583: putative fatty acyl-CoA reductase CG5065 [K13356; EC 1.2.1.84]
* 105363584: putative fatty acyl-CoA reductase CG5065 [K13356; EC 1.2.1.84]
* 105363586: putative fatty acyl-CoA reductase CG5065 [K13356; EC 1.2.1.84]
* 105362255: mevalonate kinase [K00869; EC 2.7.1.36]
* Pmvk (105364460): phosphomevalonate kinase isoform X1 [K13273; EC 2.7.4.2]
* Agxt (105368636): serine--pyruvate aminotransferase, mitochondrial [K00830; EC 2.6.1.44, 2.6.1.45, 2.6.1.51]
* Daao1 (105363447): D-amino-acid oxidase-like [K00272; EC 1.4.3.1]
* Idh (105368315): isocitrate dehydrogenase [NADP] cytoplasmic [K00031; EC 1.1.1.42]
* Hmgcl (105368732): hydroxymethylglutaryl-CoA lyase, mitochondrial [K01640; EC 4.1.3.4]
* Hao (105368602): hydroxyacid oxidase 1 [K11517; EC 1.1.3.15]
* Cat (105360918): catalase [K03781; EC 1.11.1.6]
* Prx5 (105363810): peroxiredoxin-5, mitochondrial [K11187; EC 1.11.1.24]
* 105366509: superoxide dismutase [Cu-Zn]-like [K04565; EC 1.15.1.1]
* Sod1 (105366384): superoxide dismutase [Cu-Zn] [K04565; EC 1.15.1.1]
* 105367064: LOW QUALITY PROTEIN: superoxide dismutase [Cu-Zn]-like [K04565; EC 1.15.1.1]
* Sod2 (105368463): superoxide dismutase [Mn], mitochondrial isoform X1 [K04564; EC 1.15.1.1]
* Prx2 (105368123): peroxiredoxin 1 [K13279; EC 1.11.1.24]
* 105360975: xanthine dehydrogenase [K00106; EC 1.17.1.4, 1.17.3.2]
* 105361160: xanthine dehydrogenase-like [K00106; EC 1.17.1.4, 1.17.3.2]
* 105362748: LOW QUALITY PROTEIN: xanthine dehydrogenase/oxidase-like [K00106; EC 1.17.1.4, 1.17.3.2]
* 105362635: xanthine dehydrogenase/oxidase-like [K00106; EC 1.17.1.4, 1.17.3.2]
* Dhrs4 (105360496): dehydrogenase/reductase SDR family member 4 [K11147; EC 1.1.-.-]
